Organism: Oryza longistaminata
Source: PlantRegMap
Method: promoter scan with the factor's binding motif, no further support

Genes with the motif in their promoter (575):
AMDW01031100.1_FG001, AMDW01033710.1_FG001, AMDW01035713.1_FG001, AMDW01036445.1_FG001, AMDW01036475.1_FG001, AMDW01037287.1_FG001, AMDW01038142.1_FG001, AMDW01038590.1_FG001, AMDW01038892.1_FG001, AMDW01039779.1_FG001, AMDW01040753.1_FG001, AMDW01040787.1_FG001, AMDW01056164.1_FG001, AMDW01068231.1_FG001, AMDW01076736.1_FG001, AMDW01123701.1_FG001, KN538681.1_FG025, KN538681.1_FG054, KN538681.1_FG103, KN538681.1_FG144, KN538681.1_FG212, KN538681.1_FG301, KN538681.1_FG305, KN538682.1_FG020, KN538682.1_FG136,
KN538682.1_FG179, KN538682.1_FG217, KN538683.1_FG044, KN538684.1_FG015, KN538684.1_FG145, KN538684.1_FG159, KN538684.1_FG196, KN538684.1_FG211, KN538685.1_FG012, KN538685.1_FG073, KN538685.1_FG081, KN538685.1_FG149, KN538685.1_FG151, KN538689.1_FG045, KN538691.1_FG050, KN538691.1_FG058, KN538691.1_FG141, KN538693.1_FG002, KN538693.1_FG061, KN538695.1_FG009, KN538695.1_FG073, KN538698.1_FG069, KN538699.1_FG042, KN538700.1_FG012, KN538701.1_FG056,
KN538702.1_FG076, KN538703.1_FG006, KN538707.1_FG010, KN538707.1_FG023, KN538709.1_FG093, KN538711.1_FG003, KN538711.1_FG016, KN538713.1_FG097, KN538717.1_FG080, KN538717.1_FG081, KN538719.1_FG037, KN538720.1_FG014, KN538721.1_FG023, KN538721.1_FG065, KN538724.1_FG007, KN538726.1_FG052, KN538727.1_FG010, KN538728.1_FG042, KN538742.1_FG003, KN538742.1_FG053, KN538744.1_FG009, KN538745.1_FG072, KN538749.1_FG036, KN538750.1_FG014, KN538754.1_FG007,
KN538756.1_FG004, KN538756.1_FG011, KN538757.1_FG018, KN538758.1_FG042, KN538759.1_FG005, KN538760.1_FG054, KN538761.1_FG033, KN538763.1_FG002, KN538763.1_FG037, KN538767.1_FG003, KN538768.1_FG010, KN538768.1_FG053, KN538770.1_FG031, KN538771.1_FG018, KN538772.1_FG013, KN538773.1_FG042, KN538774.1_FG001, KN538774.1_FG047, KN538780.1_FG050, KN538781.1_FG002, KN538782.1_FG001, KN538782.1_FG009, KN538782.1_FG024, KN538783.1_FG028, KN538783.1_FG036,
KN538783.1_FG038, KN538785.1_FG052, KN538786.1_FG019, KN538787.1_FG008, KN538790.1_FG015, KN538791.1_FG012, KN538793.1_FG015, KN538797.1_FG010, KN538800.1_FG047, KN538807.1_FG055, KN538811.1_FG010, KN538817.1_FG006, KN538818.1_FG009, KN538822.1_FG041, KN538824.1_FG047, KN538828.1_FG043, KN538829.1_FG002, KN538830.1_FG005, KN538831.1_FG061, KN538833.1_FG019, KN538835.1_FG024, KN538837.1_FG009, KN538838.1_FG014, KN538839.1_FG019, KN538845.1_FG013,
KN538846.1_FG001, KN538846.1_FG002, KN538849.1_FG032, KN538857.1_FG004, KN538859.1_FG005, KN538861.1_FG003, KN538862.1_FG006, KN538864.1_FG005, KN538865.1_FG007, KN538868.1_FG008, KN538868.1_FG013, KN538868.1_FG048, KN538869.1_FG012, KN538869.1_FG035, KN538870.1_FG001, KN538871.1_FG007, KN538871.1_FG010, KN538872.1_FG006, KN538876.1_FG046, KN538877.1_FG009, KN538878.1_FG006, KN538881.1_FG009, KN538881.1_FG029, KN538881.1_FG037, KN538885.1_FG008,
KN538885.1_FG052, KN538886.1_FG015, KN538892.1_FG005, KN538893.1_FG004, KN538893.1_FG037, KN538894.1_FG060, KN538894.1_FG063, KN538895.1_FG021, KN538895.1_FG024, KN538895.1_FG033, KN538896.1_FG015, KN538898.1_FG022, KN538901.1_FG029, KN538904.1_FG008, KN538912.1_FG005, KN538920.1_FG001, KN538923.1_FG013, KN538926.1_FG022, KN538932.1_FG020, KN538933.1_FG009, KN538937.1_FG002, KN538945.1_FG011, KN538952.1_FG013, KN538953.1_FG001, KN538960.1_FG011,
KN538964.1_FG001, KN538964.1_FG002, KN538969.1_FG015, KN538972.1_FG007, KN538976.1_FG009, KN538977.1_FG010, KN538980.1_FG004, KN538981.1_FG003, KN538985.1_FG009, KN538989.1_FG017, KN538991.1_FG008, KN538993.1_FG006, KN538994.1_FG001, KN539006.1_FG005, KN539008.1_FG003, KN539008.1_FG019, KN539010.1_FG007, KN539011.1_FG014, KN539015.1_FG011, KN539017.1_FG002, KN539017.1_FG003, KN539020.1_FG001, KN539021.1_FG009, KN539022.1_FG002, KN539041.1_FG011,
KN539042.1_FG018, KN539044.1_FG017, KN539047.1_FG001, KN539049.1_FG012, KN539050.1_FG002, KN539050.1_FG003, KN539057.1_FG009, KN539062.1_FG002, KN539067.1_FG001, KN539070.1_FG015, KN539073.1_FG001, KN539077.1_FG009, KN539079.1_FG009, KN539091.1_FG021, KN539099.1_FG010, KN539103.1_FG003, KN539109.1_FG013, KN539110.1_FG004, KN539111.1_FG007, KN539116.1_FG003, KN539116.1_FG016, KN539123.1_FG003, KN539126.1_FG005, KN539135.1_FG001, KN539142.1_FG006,
KN539155.1_FG014, KN539155.1_FG016, KN539161.1_FG011, KN539170.1_FG001, KN539171.1_FG013, KN539175.1_FG013, KN539181.1_FG002, KN539185.1_FG005, KN539186.1_FG017, KN539192.1_FG004, KN539194.1_FG002, KN539196.1_FG002, KN539202.1_FG006, KN539204.1_FG006, KN539206.1_FG005, KN539214.1_FG008, KN539216.1_FG011, KN539220.1_FG010, KN539226.1_FG003, KN539228.1_FG006, KN539230.1_FG013, KN539235.1_FG005, KN539237.1_FG004, KN539239.1_FG004, KN539241.1_FG004,
KN539242.1_FG011, KN539248.1_FG002, KN539253.1_FG006, KN539254.1_FG008, KN539256.1_FG008, KN539260.1_FG004, KN539265.1_FG012, KN539280.1_FG011, KN539289.1_FG007, KN539290.1_FG004, KN539297.1_FG003, KN539299.1_FG001, KN539306.1_FG007, KN539309.1_FG006, KN539309.1_FG008, KN539310.1_FG014, KN539310.1_FG017, KN539315.1_FG011, KN539320.1_FG010, KN539323.1_FG007, KN539326.1_FG005, KN539326.1_FG010, KN539332.1_FG004, KN539332.1_FG007, KN539337.1_FG009,
KN539344.1_FG004, KN539344.1_FG009, KN539346.1_FG001, KN539353.1_FG007, KN539364.1_FG006, KN539371.1_FG006, KN539373.1_FG003, KN539383.1_FG004, KN539385.1_FG002, KN539385.1_FG010, KN539386.1_FG010, KN539388.1_FG001, KN539390.1_FG003, KN539396.1_FG001, KN539397.1_FG003, KN539400.1_FG002, KN539400.1_FG017, KN539404.1_FG004, KN539408.1_FG003, KN539412.1_FG009, KN539424.1_FG014, KN539427.1_FG005, KN539453.1_FG009, KN539453.1_FG013, KN539457.1_FG008,
KN539458.1_FG003, KN539468.1_FG003, KN539481.1_FG008, KN539483.1_FG010, KN539485.1_FG001, KN539486.1_FG001, KN539491.1_FG011, KN539513.1_FG009, KN539514.1_FG003, KN539517.1_FG005, KN539523.1_FG004, KN539524.1_FG003, KN539529.1_FG003, KN539532.1_FG003, KN539537.1_FG003, KN539546.1_FG006, KN539546.1_FG007, KN539546.1_FG008, KN539547.1_FG009, KN539556.1_FG001, KN539560.1_FG003, KN539567.1_FG005, KN539581.1_FG003, KN539582.1_FG011, KN539585.1_FG002,
KN539587.1_FG006, KN539592.1_FG005, KN539604.1_FG002, KN539608.1_FG009, KN539610.1_FG005, KN539617.1_FG004, KN539618.1_FG004, KN539618.1_FG008, KN539632.1_FG011, KN539641.1_FG001, KN539642.1_FG001, KN539647.1_FG008, KN539673.1_FG004, KN539674.1_FG002, KN539682.1_FG005, KN539689.1_FG004, KN539691.1_FG001, KN539695.1_FG001, KN539699.1_FG003, KN539701.1_FG004, KN539706.1_FG004, KN539707.1_FG011, KN539731.1_FG001, KN539733.1_FG004, KN539751.1_FG007,
KN539755.1_FG006, KN539760.1_FG010, KN539767.1_FG003, KN539773.1_FG004, KN539778.1_FG008, KN539789.1_FG004, KN539794.1_FG002, KN539795.1_FG004, KN539808.1_FG006, KN539810.1_FG004, KN539813.1_FG002, KN539813.1_FG007, KN539823.1_FG004, KN539826.1_FG006, KN539843.1_FG006, KN539850.1_FG005, KN539858.1_FG003, KN539868.1_FG005, KN539870.1_FG007, KN539879.1_FG006, KN539894.1_FG006, KN539900.1_FG005, KN539910.1_FG006, KN539916.1_FG003, KN539923.1_FG005,
KN539925.1_FG005, KN539930.1_FG003, KN539939.1_FG002, KN539939.1_FG005, KN539943.1_FG002, KN539953.1_FG001, KN539960.1_FG007, KN539963.1_FG013, KN539970.1_FG005, KN539974.1_FG007, KN539982.1_FG007, KN539985.1_FG002, KN539990.1_FG003, KN540063.1_FG001, KN540074.1_FG008, KN540097.1_FG005, KN540104.1_FG001, KN540119.1_FG002, KN540124.1_FG002, KN540132.1_FG006, KN540161.1_FG001, KN540171.1_FG004, KN540184.1_FG010, KN540191.1_FG001, KN540194.1_FG005,
KN540204.1_FG003, KN540204.1_FG005, KN540206.1_FG001, KN540208.1_FG004, KN540213.1_FG004, KN540215.1_FG002, KN540220.1_FG002, KN540222.1_FG009, KN540237.1_FG003, KN540261.1_FG002, KN540272.1_FG001, KN540285.1_FG007, KN540326.1_FG002, KN540345.1_FG006, KN540345.1_FG009, KN540357.1_FG002, KN540361.1_FG002, KN540382.1_FG003, KN540388.1_FG003, KN540394.1_FG003, KN540395.1_FG003, KN540399.1_FG006, KN540408.1_FG006, KN540418.1_FG001, KN540421.1_FG002,
KN540423.1_FG001, KN540425.1_FG002, KN540431.1_FG001, KN540431.1_FG003, KN540431.1_FG004, KN540443.1_FG001, KN540443.1_FG003, KN540448.1_FG001, KN540458.1_FG002, KN540478.1_FG002, KN540479.1_FG004, KN540497.1_FG008, KN540503.1_FG005, KN540516.1_FG006, KN540531.1_FG005, KN540579.1_FG004, KN540581.1_FG001, KN540600.1_FG008, KN540634.1_FG002, KN540647.1_FG002, KN540649.1_FG003, KN540651.1_FG001, KN540655.1_FG002, KN540705.1_FG002, KN540773.1_FG005,
KN540795.1_FG001, KN540800.1_FG005, KN540822.1_FG001, KN540823.1_FG003, KN540823.1_FG004, KN540826.1_FG003, KN540842.1_FG001, KN540846.1_FG002, KN540856.1_FG003, KN540865.1_FG002, KN540872.1_FG003, KN540872.1_FG004, KN540886.1_FG005, KN540894.1_FG001, KN540900.1_FG001, KN540923.1_FG003, KN540929.1_FG004, KN540937.1_FG001, KN540941.1_FG001, KN540962.1_FG003, KN540968.1_FG002, KN540992.1_FG004, KN541038.1_FG003, KN541069.1_FG002, KN541086.1_FG003,
KN541104.1_FG001, KN541105.1_FG005, KN541130.1_FG003, KN541133.1_FG003, KN541142.1_FG003, KN541151.1_FG001, KN541160.1_FG001, KN541160.1_FG006, KN541164.1_FG004, KN541201.1_FG001, KN541208.1_FG001, KN541237.1_FG001, KN541258.1_FG003, KN541268.1_FG004, KN541294.1_FG001, KN541331.1_FG001, KN541332.1_FG004, KN541340.1_FG001, KN541348.1_FG003, KN541354.1_FG002, KN541387.1_FG003, KN541388.1_FG004, KN541389.1_FG002, KN541411.1_FG002, KN541424.1_FG001,
KN541431.1_FG002, KN541438.1_FG002, KN541450.1_FG004, KN541466.1_FG001, KN541514.1_FG002, KN541518.1_FG004, KN541532.1_FG002, KN541570.1_FG002, KN541572.1_FG003, KN541652.1_FG001, KN541657.1_FG001, KN541658.1_FG001, KN541659.1_FG002, KN541661.1_FG002, KN541662.1_FG003, KN541673.1_FG003, KN541710.1_FG003, KN541718.1_FG001, KN541731.1_FG002, KN541732.1_FG003, KN541756.1_FG001, KN541799.1_FG003, KN541804.1_FG001, KN541809.1_FG002, KN541880.1_FG002,
KN541911.1_FG001, KN541930.1_FG001, KN541960.1_FG004, KN541982.1_FG004, KN542032.1_FG001, KN542052.1_FG001, KN542116.1_FG003, KN542149.1_FG001, KN542166.1_FG001, KN542173.1_FG002, KN542266.1_FG002, KN542273.1_FG002, KN542407.1_FG001, KN542428.1_FG001, KN542452.1_FG001, KN542522.1_FG002, KN542554.1_FG001, KN542617.1_FG001, KN542636.1_FG001, KN542662.1_FG001, KN542668.1_FG001, KN542733.1_FG002, KN542761.1_FG001, KN542797.1_FG001, KN542807.1_FG001,
KN542830.1_FG003, KN542877.1_FG002, KN542917.1_FG002, KN542922.1_FG002, KN542964.1_FG002, KN542968.1_FG001, KN543027.1_FG001, KN543129.1_FG002, KN543167.1_FG002, KN543333.1_FG001, KN543465.1_FG002, KN543512.1_FG001, KN543619.1_FG001, KN543634.1_FG001, KN543691.1_FG001, KN543986.1_FG001, KN544061.1_FG001, KN544648.1_FG001, KN544715.1_FG001, KN544812.1_FG001, KN545250.1_FG001, KN545429.1_FG001, KN547068.1_FG001, KN547631.1_FG001, LTP1

Regulon: KN539483.1_FG006 targets
